Isoprenoid biosynthesis in Mycetocola zhujimingii CGMCC 1.16372

Genome GCF_003065425.1 (Actinomycetota); 12 of 18 orthologous groups present.

- GlpA, Glycerol-3-phosphate dehydrogenase (COG0578; EC 1.1.5.3): C3E77_RS03315 (WP_108390327.1, 575 aa), C3E77_RS11275 (WP_198412140.1, 575 aa)
- GpsA, Glycerol-3-phosphate dehydrogenase (COG0240; EC 1.1.1.94): C3E77_RS09135 (WP_232528810.1, 373 aa)
- DAK1, Dihydroxyacetone kinase (COG2376; EC 2.7.1.29;EC 2.7.1.121): C3E77_RS02125 (WP_108390132.1, 579 aa), C3E77_RS06610 (WP_108390901.1, 333 aa), C3E77_RS06615 (WP_108390902.1, 217 aa)
- Idi, Isopentenyldiphosphate isomerase (COG1443; EC 5.3.3.2): C3E77_RS07195 (WP_108391006.1, 190 aa)
- LldD, Isopentenyl-diphosphate delta-isomerase (COG1304; EC 5.3.3.2): C3E77_RS00780 (WP_108389906.1, 422 aa)
- Dxr, 1-deoxy-D-xylulose 5-phosphate reductoisomerase (COG0743; EC 1.1.1.267): C3E77_RS04385 (WP_108390512.1, 361 aa)
- IspA, Geranylgeranyl pyrophosphate synthase (COG0142; EC 2.5.1.10): C3E77_RS01775 (WP_232529084.1, 355 aa), C3E77_RS06420 (WP_108390868.1, 368 aa), C3E77_RS07190 (WP_232528779.1, 387 aa)
- IspD, 2-C-methyl-D-erythritol 4-phosphate cytidylyltransferase (COG1211; EC 2.7.7.60): C3E77_RS10830 (WP_108391643.1, 402 aa)
- IspE, 4-diphosphocytidyl-2-C-methyl-D-erythritol 2-phosphate synthase (COG1947; EC 2.7.1.148): C3E77_RS10455 (WP_108391581.1, 312 aa)
- IspF, 2-C-methyl-D-erythritol 2,4-cyclodiphosphate synthase (COG0245; EC 4.6.1.12): C3E77_RS10830 (WP_108391643.1, 402 aa)
- IspG, 4-hydroxy-3-methylbut-2-enyl diphosphate synthase IspG/GcpE (COG0821; EC 1.17.7.1;EC 1.17.7.3): C3E77_RS04460 (WP_198412189.1, 384 aa)
- IspH, 4-Hydroxy-3-methylbut-2-enyl diphosphate reductase IspH (COG0761; EC 1.17.7.4): C3E77_RS10110 (WP_108391521.1, 344 aa)
Not found in this genome: GldA (COG0371), PksG (COG3425), HMG1 (COG1257), ERG12 (COG1577), ERG8 (COG3890), MVD1 (COG3407)
